# Quorum sensing - Streptococcus lingualis
KEGG pathway slin02024
Organism: Streptococcus lingualis (Prokaryotes > Bacteria > Bacilli > Streptococcus)
Derived from the reference map by orthology, which does not show that the pathway is active here.
Only part of this genome's gene assignments is listed here.
Class: Cellular Processes > Cellular community - prokaryotes

Quorum sensing (QS) is a regulatory system that allows bacteria to share information about cell density and adjust gene expression accordingly. All QS bacteria produce and release chemical signal molecules called autoinducers (AIs) that increase in concentration as a function of cell density. The most commonly studied AIs belong to one of the following three categories: acylated homoserine lactones, also referred to as AI-1, used by Gram-negative bacteria; peptide signals, used by Gram-positive bacteria; and AI-2, used by both Gram-negative and Gram-positive bacteria. QS can be divided into at least 4 steps: production of AIs by the bacterial cell; release of AIs, either actively or passively, into the surrounding environment; recognition of AIs by specific receptors; and leading to changes in gene regulation once they exceed a threshold concentration. The processes controlled by QS include virulence, competence, conjugation, antibiotic production, motility, sporulation, and biofilm formation.

## Interactions and regulation (reference wiring, genes placed by orthology)
  Key: -> activation, -| inhibition, => induced expression, =| repressed expression, --- binding, -+- dissociation, ..> indirect effect, -/- lost interaction, ... state change.
  Oxygen -> SM123_06775 [ciaH]
  SM123_06775 [ciaH] -> SM123_06780 [ciaR] (phosphorylation)

## Genes
  SM123_02700: 3-deoxy-7-phosphoheptulonate synthase [K01626; EC 2.5.1.54]
  lacD (SM123_04865): tagatose 1,6-diphosphate aldolase [K01635; EC 4.1.2.40]
  trpE (SM123_00235): anthranilate synthase component I [K01657; EC 4.1.3.27]
  SM123_03245: branched-chain amino acid ABC transporter permease [K01998]
  secA2 (SM123_01700): preprotein translocase subunit SecA [K03070; EC 7.4.2.8]
  secA (SM123_02695): preprotein translocase subunit SecA [K03070; EC 7.4.2.8]
  secE (SM123_01400): preprotein translocase subunit SecE [K03073]
  secG (SM123_03440): preprotein translocase subunit SecG [K03075]
  secY (SM123_00070): preprotein translocase subunit SecY [K03076]
  secY2 (SM123_01680): preprotein translocase subunit SecY [K03076]
  ffh (SM123_05645): signal recognition particle subunit SRP54 [K03106; EC 3.6.5.4]
  ftsY (SM123_03825): fused signal recognition particle receptor [K03110]
  yajC (SM123_09500): preprotein translocase subunit YajC [K03210]
  SM123_06775: HAMP domain-containing sensor histidine kinase [K14982; EC 2.7.13.3]
  SM123_06780: response regulator transcription factor [K14983]
  oppC (SM123_08705): oligopeptide transport system permease protein [K15582]
  SM123_08700: ABC transporter ATP-binding protein [K15583]
